MapMan bin: Cell cycle organisation > DNA replication > elongation > DNA polymerase alpha complex > primase component POLA4
Species: Cucumis sativus L.
Database: MapMan bin assignment (PLAZA 5.0)
Identifier: 13.2.3.1.4
Parent bin: Cell cycle organisation > DNA replication > elongation > DNA polymerase alpha complex

Genes assigned to this bin (1):
- CsaV3_5G039570
